Organism: Solanum tuberosum
Source: MapMan bin assignment (Mercator4 v7, UniTato)

Genes assigned to this bin (1):
- Soltu.DM.01G031420

MapMan bin: RNA homeostasis > mRNA degradation > mRNA deadenylation > CCR4-NOT complex > scaffold component *(NOT1)
Identifier: 16.1.1.1.3
Parent bin: RNA homeostasis > mRNA degradation > mRNA deadenylation > CCR4-NOT complex
